Protein biosynthesis > organelle machinery > plastidial ribosome
Tripterygium wilfordii, MapMan bin assignment (PLAZA 5.0)

Identifier: 17.7.2
Parent bin: Protein biosynthesis > organelle machinery
Child terms with annotated genes: Protein biosynthesis > organelle machinery > plastidial ribosome > large ribosomal subunit proteome (37); Protein biosynthesis > organelle machinery > plastidial ribosome > small ribosomal subunit proteome (24); Protein biosynthesis > organelle machinery > plastidial ribosome > plastidial ribosome-associated proteins (8)

Protein biosynthesis > organelle machinery > plastidial ribosome > large ribosomal subunit proteome (37):
- TWI75G0936
- TWI32G0376
- TWI38G0010
- TWI36G0046
- TWI75G1308
- TWI34G1681
- TWI74G0004
- TWI79G1340
- TWI74G0567
- TWI38G1667
- TWI60G0138
- TWI53G0221
- TWI60G0209
- TWI18G1280
- TWI77G0622
- TWI79G0635
- TWI38G2142
- TWI36G0893
- TWI81G0475
- TWI56G0746
- TWI60G0936
- TWI53G1989
- TWI56G0783
- TWI31G0637
- TWI74G1237
- TWI53G1933
- TWI74G0695
- TWI53G1299
- TWI12G0626
- TWI09G0847
- TWI38G1964
- TWI39G1263
- TWI34G0325
- TWI59G0434
- TWI73G0434
- TWI32G1056
- TWI12G0785

Protein biosynthesis > organelle machinery > plastidial ribosome > small ribosomal subunit proteome (24):
TWI81G0988 TWI74G1467 TWI63G1165 TWI36G0480 TWI38G0785 TWI09G1490 TWI12G0201 TWI60G0396 TWI12G0616 TWI12G0791 TWI73G0088 TWI39G1010 TWI12G1198 TWI39G1175 TWI74G0516 TWI32G0988 TWI53G1153 TWI56G0910 TWI53G1192 TWI36G1359 TWI15G0535 TWI38G2086 TWI75G0440 TWI77G0060

Protein biosynthesis > organelle machinery > plastidial ribosome > plastidial ribosome-associated proteins (8):
- TWI12G0403
- TWI56G0985
- TWI23G0709
- TWI36G0309
- TWI56G0856
- TWI34G0492
- TWI23G0506
- TWI14G0073
